Organism: Spirodela polyrhiza
Source: MapMan bin assignment (MapMan store resource 545)

ALA-ALIS flippase complex (11):
spipo9g0010100, spipo3g0006300, spipo13g0057700, spipo3g0006200, spipo19g0019500, spipo21g0026800, spipo17g0034700, spipo3g0014100, spipo32g0011200, spipo0g0070500, spipo19g0037400

Scramblase (1):
spipo11g0008600

MapMan bin: Lipid metabolism > lipid trafficking > endoplasmic reticulum-plastid lipid transfer > phospholipid transverse translocation
Identifier: 5.7.3.1
Parent bin: Lipid metabolism > lipid trafficking > endoplasmic reticulum-plastid lipid transfer
Child terms with annotated genes: Lipid metabolism > lipid trafficking > endoplasmic reticulum-plastid lipid transfer > phospholipid transverse translocation > ALA-ALIS flippase complex (11); Lipid metabolism > lipid trafficking > endoplasmic reticulum-plastid lipid transfer > phospholipid transverse translocation > phospholipid scramblase (1)
